A KEGG organism pathway
Organism: Dendrobium catenatum (Eukaryotes > Plants > Monocots > Orchid family)
The steps and any description are KEGG's general ones. This genome's genes are matched to them by orthology.

Reactions
* 5-Carboxy-2-pentenoyl-CoA => (3S)-3-Hydroxyadipyl-CoA. 5-Carboxy-2-pentenoyl-CoA + H2O <=> (3S)-3-Hydroxyadipyl-CoA (R06942, EC 4.2.1.17). Catalysed by enoyl-CoA hydratase: 110114887.
* (3S)-3-Hydroxyadipyl-CoA => 3-Oxoadipyl-CoA. (3S)-3-Hydroxyadipyl-CoA + NAD+ <=> 3-Oxoadipyl-CoA + NADH + H+ (R06941, EC 1.1.1.157). Catalysed by 3-hydroxybutyryl-CoA dehydrogenase: 110110976.
* Phenylpyruvate <=> L-Phenylalanine. L-Phenylalanine + 2-Oxoglutarate <=> Phenylpyruvate + L-Glutamate (R00694, EC 2.6.1.1, 2.6.1.5, 2.6.1.9). Catalysed by aspartate aminotransferase, chloroplastic: 110105555; tyrosine aminotransferase: 110097323, 110105401, 110109169; histidinol-phosphate aminotransferase: 110114440; aspartate aminotransferase, cytoplasmic: 110109088; aspartate aminotransferase, mitochondrial: 110096935; bifunctional aspartate aminotransferase and glutamate/aspartate-prephenate aminotransferase: 110116229.
* Phenylpyruvate => 2-Hydroxyphenylacetate. Phenylpyruvate + Oxygen <=> 2-Hydroxyphenylacetate + CO2 (R01372, EC 1.13.11.27). Catalysed by 4-hydroxyphenylpyruvate dioxygenase: 110105462.
* Phenylpyruvate <=> 2-Hydroxy-3-phenylpropenoate (R01378, EC 5.3.2.1). Catalysed by phenylpyruvate tautomerase: 110113531, 110110165.
* 2-Phenylacetamide => Phenylacetic acid. 2-Phenylacetamide + H2O <=> Phenylacetic acid + Ammonia (R02540, EC 3.5.1.4). Catalysed by amidase: 110104322, 110098904, 110098905, 110098906, 110103645, 110104381.
* L-Phenylalanine => trans-Cinnamate. L-Phenylalanine <=> trans-Cinnamate + Ammonia (R00697, EC 4.3.1.24). Catalysed by phenylalanine ammonia-lyase: 110115785, 110113904.
* L-Phenylalanine => Phenethylamine. L-Phenylalanine <=> Phenethylamine + CO2 (R00699, EC 4.1.1.28). Catalysed by aromatic-L-amino-acid/L-tryptophan decarboxylase: 110112714, 110099016, 110115752.
* Phenethylamine <=> Phenylacetaldehyde. Phenethylamine + Oxygen + H2O <=> Phenylacetaldehyde + Ammonia + Hydrogen peroxide (R02613, EC 1.4.3.21). Catalysed by primary-amine oxidase: 110104565, 110095915, 110109737, 110094009, 110097083, 110092316, 110116664, 110092739.

The pathway described above: Phenylalanine metabolism - Dendrobium catenatum
KEGG pathway dct00360
Class: Metabolism > Amino acid metabolism
